2-deoxy-D-ribose 1-phosphate degradation in Methanobacterium congolense

Class: Carbohydrate degradation. Proteins placed by automatic annotation (unreviewed entries).

Sub-pathway: D-glyceraldehyde 3-phosphate and acetaldehyde from 2-deoxy-alpha-D-ribose 1-phosphate
Step 2 of 2: deoxyribose-phosphate aldolase (EC 4.1.2.4). Genes: deoC (MCBB_0724, A0A1D3L158)
  2-deoxy-D-ribose 5-phosphate = D-glyceraldehyde 3-phosphate + acetaldehyde [RHEA:12821]
